Tetrahydrofolate biosynthesis in Rhodococcus pyridinivorans

Class: Cofactor biosynthesis. Proteins placed by automatic annotation (unreviewed entries).

Sub-pathway: 2-amino-4-hydroxy-6-hydroxymethyl-7,8-dihydropteridine diphosphate from 7,8-dihydroneopterin triphosphate
Step 3 of 4: dihydroneopterin aldolase (EC 4.1.2.25); 7,8-dihydroneopterin oxygenase (EC 1.13.11.81). Genes: folB (INP59_02160, A0A7M2XMY3)
  7,8-dihydroneopterin = 6-hydroxymethyl-7,8-dihydropterin + glycolaldehyde [RHEA:10540]
  7,8-dihydroneopterin + O2 = 7,8-dihydroxanthopterin + glycolaldehyde + formate + H(+) [RHEA:45332]
Step 4 of 4: 2-amino-4-hydroxy-6-hydroxymethyldihydropteridine diphosphokinase (EC 2.7.6.3). Genes: folK (INP59_02165, A0A7T7RP12)
  6-hydroxymethyl-7,8-dihydropterin + ATP = (7,8-dihydropterin-6-yl)methyl diphosphate + AMP + H(+) [RHEA:11412]

Sub-pathway: 5,6,7,8-tetrahydrofolate from 7,8-dihydrofolate
Step 1 of 1: dihydrofolate reductase (EC 1.5.1.3). Genes: INP59_04995 (A0A7M2XPH2)
  (6S)-5,6,7,8-tetrahydrofolate + NADP(+) = 7,8-dihydrofolate + NADPH + H(+) [RHEA:15009]

Not placed at a step:
Other members. Genes: folP (INP59_06530, A0A7M2XRV8)
